A0A8I6AIH9
Organism: Rattus norvegicus (translated from human by orthology)
Evidence: text mining, prediction, high-throughput screens or automatic expansion of pathway diagrams; not curated as such by hand
Identifier: A0A8I6AIH9

Text-mined or predicted regulation:
- Transcription factors without a cited paper, each regulates transcription of A0A8I6AIH9: A0A8I5ZMQ8, E2f4, Egr1, Ets1, Fos, Hnf4a, Tfap2c [PAZAR, DoRothEA confidence D]